EMBL GEMs Clostridium lundense DSM 17049: Central Metabolism
Organism: Clostridium lundense DSM 17049
7 reactions and 7 genes.
The model file names no subsystems; reactions are grouped by the subsystem or pathway that their identifiers have in BiGG, VMH, KEGG or MetaCyc, so a group may be only a fragment of its pathway.

- H+ + NADH + 3-Hydroxypropanal <-> NAD+ + 1,3-Propanediol in the cytosol. 1,3-propanediol dehydrogenase (EC 1.1.1.202), encoded by WP_027623927.1 or WP_034869421.1.
- Butanoyl-CoA <-> Isobutyryl-CoA in the cytosol. Isobutyryl-CoA mutase (EC 5.4.99.13), no gene assigned.
- Myo-Inositol + NAD+ -> H+ + NADH + 2-Inosose in the cytosol. Inositol 2-dehydrogenase (EC 1.1.1.18), encoded by WP_027625147.1.
- Acetoacetate + Succinyl-CoA -> Acetoacetyl-CoA + Succinate in the cytosol. 3-oxoacid CoA-transferase (Succinyl-CoA: acetoacetate) (EC 2.8.3.5), encoded by WP_027623886.1 or WP_027623964.1.
- Gamma-hydroxybutyrate + Succinyl-CoA <-> Succinate + 4-Hydroxybutanoyl-CoA in the cytosol. 3-oxoacid CoA-transferase (Succinyl-CoA: 4-hydroxybutanoate), encoded by WP_027623886.1.
- ATP + Phosphate + Pyruvate -> AMP + H+ + Phosphoenolpyruvate + Diphosphate in the cytosol. Pyruvate,phosphate dikinase. (EC 2.7.9.1), encoded by WP_027625052.1.
- Vinylacetyl-CoA <-> Crotonoyl-CoA in the cytosol. Vinylacetyl-CoA Delta-isomerase (EC 5.3.3.3), encoded by WP_027623883.1.